MapMan bin: Carbohydrate metabolism > plastidial glycolysis > phosphoglycerate mutase
Species: Daucus carota
Database: MapMan bin assignment (PLAZA 5.0)
Identifier: 3.12.6
Parent bin: Carbohydrate metabolism > plastidial glycolysis

Genes assigned to this bin (2):
- DCAR_008712
- DCAR_014238
